Pathway: mTOR signaling pathway - Styela clava (leathery sea squirt)
KEGG pathway sclv04150
Organism: Styela clava (leathery sea squirt) (Eukaryotes > Animals > other Chordates > Tunicates)
Derived from the reference map by orthology, which does not show that the pathway is active here.
Class: Environmental Information Processing > Signal transduction

The mammalian (mechanistic) target of rapamycin (mTOR) is a highly conserved serine/threonine protein kinase, which exists in two complexes termed mTOR complex 1 (mTORC1) and 2 (mTORC2). mTORC1 contains mTOR, Raptor, PRAS40, Deptor, mLST8, Tel2 and Tti1. mTORC1 is activated by the presence of growth factors, amino acids, energy status, stress and oxygen levels to regulate several biological processes, including lipid metabolism, autophagy, protein synthesis and ribosome biogenesis. On the other hand, mTORC2, which consists of mTOR, mSin1, Rictor, Protor, Deptor, mLST8, Tel2 and Tti1, responds to growth factors and controls cytoskeletal organization, metabolism and survival.

[Interactions and regulation (reference wiring, genes placed by orthology)]
* Key: -> activation, -| inhibition, => induced expression, =| repressed expression, --- binding, -+- dissociation, ..> indirect effect, -/- lost interaction, ... state change.
* 120326043 [MIOS] group (120326043 [MIOS], 120336898 [SEH1], 120326468 [WDR24], 120332161 [WDR59], 120327292 [SEC13]) -| 120333879 [DEPDC5]/120332528 [NPRL2]/120325625 [NPRL3]
* 120333879 [DEPDC5]/120332528 [NPRL2]/120325625 [NPRL3] -| 120327592 [RRAGA_B]
* 120327592 [RRAGA_B] --- 120340795 [RRAGC_D]
* AMP -> 120340955 [PRKAA]
* 120340955 [PRKAA] -> the complex of 120329572 [TSC1]/120338327 [TSC2] + 120344039 [TBC1D7] (phosphorylation)
* 120340955 [PRKAA] -| 120344265 [MTOR] (phosphorylation)
* the complex of 120329572 [TSC1]/120338327 [TSC2] + 120344039 [TBC1D7] -| 120342184 [RHEB]
* 120342184 [RHEB] -> 120344265 [MTOR]
* 120344265 [MTOR] --- 120340443 [MLST8]; 120332296 [TELO2]; 120340724 [RAPTOR]; 120340722 [TTI1]
* 120344265 [MTOR] -> 120345352 [CLIP1]; 120345029 [GRB10]; 120331116 [LPIN]; 120346821 [RPS6KB] (phosphorylation)
* 120344265 [MTOR] -| 120345538 [ULK2]; 120347359 [EIF4EBP1] (phosphorylation)
* 120332296 [TELO2] --- 120340722 [TTI1]
* 120347359 [EIF4EBP1] -| 120328047 [EIF4E]/120347717 [EIF4E]
* 120346821 [RPS6KB] -> 120338787 [EIF4B]; 120341523 [RP-S6e] (phosphorylation)
* the complex of 120329076 [STK11]/120343190 [STK11] + 120342032 [STRADA] + 120327728 [CAB39] -> 120340955 [PRKAA] (phosphorylation)
* 120342413 [SLC38A9]/120345674 [SLC38A9] -> 120330977 [LAMTOR1] group (120330977 [LAMTOR1], 120347856 [LAMTOR2], 120343888 [LAMTOR3], 120339169 [LAMTOR4], 120327998 [LAMTOR5])
* 120330977 [LAMTOR1] group -> the complex of 120327592 [RRAGA_B] + 120340795 [RRAGC_D]
* the complex of 120327592 [RRAGA_B] + 120340795 [RRAGC_D] -> 120344265 [MTOR]
* 120327134 [ATPeV1A] group (120327134 [ATPeV1A], 120334827 [ATPeV1B], 120330986 [ATPeV1C], 120330898 [ATPeV1D], 120336500 [ATPeV1D], 120336440 [ATPeV1E], 120327754 [ATPeV1F], 120344792 [ATPeV1G], 120336867 [ATPeV1H]) -> 120330977 [LAMTOR1] group
* 120347790 [FNIP1] --- 120345102 [FLCN]
* the complex of 120345102 [FLCN] + 120347790 [FNIP1] -> the complex of 120327592 [RRAGA_B] + 120340795 [RRAGC_D]
* 120348039 [SKP2] -| 120327592 [RRAGA_B] (ubiquitination)
* 120330262 [WNT1] group (120330262 [WNT1], 120340200 [WNT2], 120340846 [WNT2], 120342891 [WNT2], 120342980 [WNT3], 120341826 [WNT4], 120339155 [WNT5], 120339182 [WNT5], 120339412 [WNT5], 120339470 [WNT5], 120339653 [WNT5], 120339773 [WNT5], 120340201 [WNT5], 120340202 [WNT5], 120329347 [WNT6], 120339692 [WNT7], 120329663 [WNT9], 120343519 [WNT10], 120336915 [WNT16]) -> the complex of 120329295 [FZD2] group (120329295 [FZD2], 120335293 [FZD3], 120338346 [FZD4], 120330047 [FZD5_8], 120338224 [FZD9_10]) + 120330268 [LRP5_6]/120346322 [LRP5_6]
* the complex of 120329295 [FZD2] group + 120330268 [LRP5_6]/120346322 [LRP5_6] -> 120328516 [DVL]
* 120328516 [DVL] -| 120325724 [GSK3B]
* 120325724 [GSK3B] -> the complex of 120329572 [TSC1]/120338327 [TSC2] + 120344039 [TBC1D7] (phosphorylation)
* 120329295 [FZD2] group --- 120330268 [LRP5_6]/120346322 [LRP5_6]
* 120334629 [DEPTOR] -| 120344265 [MTOR]
* 120328949 [BRAF] -> 120334253 [MAP2K1] (phosphorylation)
* 120334253 [MAP2K1] -> 120342060 [ERK] (phosphorylation)
* 120342060 [ERK] -> 120326218 [RPS6KA]/120342047 [RPS6KA] (phosphorylation)
* 120342060 [ERK] -| the complex of 120329572 [TSC1]/120338327 [TSC2] + 120344039 [TBC1D7] (phosphorylation)
* 120326218 [RPS6KA]/120342047 [RPS6KA] -| the complex of 120329572 [TSC1]/120338327 [TSC2] + 120344039 [TBC1D7] (phosphorylation)
* 120346935 [PTEN] -| Phosphatidylinositol-3,4,5-trisphosphate (phosphorylation)
* Phosphatidylinositol-3,4,5-trisphosphate -> 120337645 [PDPK1]/120343953 [PDPK1]
* 120337645 [PDPK1]/120343953 [PDPK1] -> 120325727 [AKT]/120325829 [AKT] (phosphorylation)
* 120325727 [AKT]/120325829 [AKT] -> 120347579 [IKBKA]
* 120325727 [AKT]/120325829 [AKT] -| the complex of 120329572 [TSC1]/120338327 [TSC2] + 120344039 [TBC1D7] (phosphorylation)
* 120347579 [IKBKA] -> 120344265 [MTOR] (phosphorylation)
* 120344265 [MTOR] --- 120330816 [RICTOR]
* 120344265 [MTOR] -> 120326040 [RHOA]/120330934 [RHOA]; 120336786 [PRKCA]/120333729 [PRKCG] (phosphorylation)
* 120330816 [RICTOR] --- 120336542 [MAPKAP1]
* 120345029 [GRB10] -| 120329337 [INSR]/120329338 [INSR]
* 120329337 [INSR]/120329338 [INSR] -> 120339177 [GRB2]/120339230 [GRB2]; 120328915 [IRS1]
* 120339177 [GRB2]/120339230 [GRB2] -> 120329228 [SOS]
* 120328915 [IRS1] -> 120328286 [PIK3CA_B_D]/120328689 [PIK3CA_B_D]/120335427 [PIK3R1_2_3] (phosphorylation)
* 120328286 [PIK3CA_B_D]/120328689 [PIK3CA_B_D]/120335427 [PIK3R1_2_3] -> Phosphatidylinositol-3,4,5-trisphosphate
* 120328286 [PIK3CA_B_D]/120328689 [PIK3CA_B_D]/120335427 [PIK3R1_2_3] -> 120344265 [MTOR] (phosphorylation)
* 120346821 [RPS6KB] -| 120328915 [IRS1] (phosphorylation)

[Genes]
* 120333384: large neutral amino acids transporter small subunit 1-like isoform X1 [K13780]
* 120342413: sodium-coupled neutral amino acid transporter 9 homolog isoform X1 [K14995]
* 120345674: sodium-coupled neutral amino acid transporter 9-like [K14995]
* 120327134: V-type proton ATPase catalytic subunit A-like [K02145; EC 7.1.2.2]
* 120334827: V-type proton ATPase subunit B [K02147]
* 120330986: V-type proton ATPase subunit C 2-like [K02148]
* 120330898: V-type proton ATPase subunit D-like [K02149]
* 120336500: V-type proton ATPase subunit D-like [K02149]
* 120336440: V-type proton ATPase subunit E-like [K02150]
* 120327754: V-type proton ATPase subunit F-like [K02151]
* 120344792: probable V-type proton ATPase subunit G [K02152]
* 120336867: V-type proton ATPase subunit H-like isoform X1 [K02144]
* 120330977: ragulator complex protein LAMTOR1-like [K20397]
* 120347856: ragulator complex protein LAMTOR2-like [K20398]
* 120343888: ragulator complex protein LAMTOR3-A-like [K04370]
* 120339169: ragulator complex protein LAMTOR4-like [K20399]
* 120327998: ragulator complex protein LAMTOR5-like [K16344]
* 120345102: folliculin-like [K09594]
* 120347790: folliculin-interacting protein 2-like isoform X1 [K20400]
* 120327592: ras-related GTP-binding protein A-like [K16185]
* 120340795: ras-related GTP-binding protein C-like [K16186]
* 120326043: GATOR complex protein MIOS-like [K20407]
* 120336898: nucleoporin SEH1-like [K14299]
* 120326468: GATOR complex protein WDR24-like [K20408]
* 120332161: GATOR complex protein WDR59-like [K20409]
* 120327292: protein SEC13 homolog [K14004]
* 120333879: GATOR complex protein DEPDC5-like [K20404]
* 120332528: GATOR complex protein NPRL2-like isoform X1 [K20405]
* 120325625: GATOR complex protein NPRL3-like [K20406]
* 120348039: S-phase kinase-associated protein 2-like [K03875]
* 120340724: regulatory-associated protein of mTOR-like [K07204]
* 120344265: serine/threonine-protein kinase mTOR-like [K07203; EC 2.7.11.1]
* 120334629: DEP domain-containing mTOR-interacting protein-like [K20402]
* 120340443: target of rapamycin complex subunit lst8-like [K08266]
* 120332296: telomere length regulation protein TEL2 homolog isoform X1 [K11137]
* 120340722: TELO2-interacting protein 1 homolog [K20403]
* 120345352: CAP-Gly domain-containing linker protein 1-like isoform X1 [K10421]
* 120345029: growth factor receptor-bound protein 14-like [K20064]
* 120331116: LOW QUALITY PROTEIN: phosphatidate phosphatase LPIN1-like [K15728; EC 3.1.3.4]
* 120345538: serine/threonine-protein kinase unc-51-like [K08269; EC 2.7.11.1]
* 120347359: uncharacterized protein LOC120347359 [K07205]
* 120328047: eukaryotic translation initiation factor 4E type 2-like isoform X1 [K03259]
* 120347717: eukaryotic translation initiation factor 4E-like [K03259]
* 120346821: ribosomal protein S6 kinase beta-1-like [K04688; EC 2.7.11.1]
* 120338787: eukaryotic translation initiation factor 4B-like isoform X1 [K03258]
* 120341523: 40S ribosomal protein S6-like [K02991]
* 120342032: STE20-related kinase adapter protein alpha-like [K08271]
* 120329076: serine/threonine-protein kinase stk11-like [K07298; EC 2.7.11.1]
* 120343190: serine/threonine-protein kinase stk11-like [K07298; EC 2.7.11.1]
* 120327728: calcium-binding protein 39-like [K08272]
* 120340955: 5'-AMP-activated protein kinase catalytic subunit alpha-2-like [K07198; EC 2.7.11.31]
* 120329572: hamartin-like [K07206]
* 120338327: tuberin-like isoform X1 [K07207]
* 120344039: TBC1 domain family member 7-like [K20396]
* 120342184: GTP-binding protein Rheb-like [K07208]
* 120330262: protein Wnt-1-like [K03209]
* 120340200: protein Wnt-5-like isoform X1 [K00182]
* 120340846: protein Wnt-2b-A-like isoform X1 [K00182]
* 120342891: protein Wnt-2b-A-like isoform X1 [K00182]
* 120342980: protein Wnt-3a-like isoform X1 [K00312]
* 120341826: protein Wnt-4-like [K00408]
* 120339155: protein Wnt-5-like [K00444]
* 120339182: protein Wnt-5-like [K00444]
* 120339412: protein Wnt-5-like [K00444]
* 120339470: protein wingless-like [K00444]
* 120339653: protein Wnt-5-like [K00444]
* 120339773: protein Wnt-5-like [K00444]
* 120340201: protein Wnt-5a-like [K00444]
* 120340202: protein Wnt-5-like [K00444]
* 120329347: uncharacterized protein LOC120329347 [K00445]
* 120339692: protein Wnt-7b-like [K00572]
* 120329663: uncharacterized protein LOC120329663 [K01064]
* 120343519: protein Wnt-10b-like [K01357]
* 120336915: protein wingless-like [K01558]
* 120329295: frizzled-2-like [K02235]
* 120335293: LOW QUALITY PROTEIN: frizzled-2-like [K02329]
* 120338346: frizzled-4-like [K02354]
* 120330047: uncharacterized protein LOC120330047 isoform X1 [K02375]
* 120338224: LOW QUALITY PROTEIN: uncharacterized protein LOC120338224 [K02842]
* 120330268: low-density lipoprotein receptor-related protein 6-like isoform X1 [K03068]
* 120346322: low-density lipoprotein receptor-related protein 6-like [K03068]
* 120328516: segment polarity protein dishevelled homolog DVL-3-like isoform X1 [K02353]
* 120325724: glycogen synthase kinase-3 beta-like [K03083; EC 2.7.11.26]
* 120329337: insulin receptor-like [K04527; EC 2.7.10.1]
* 120329338: insulin receptor-like [K04527; EC 2.7.10.1]
* 120339177: growth factor receptor-bound protein 2-like isoform X1 [K04364]
* 120339230: growth factor receptor-bound protein 2-like isoform X1 [K04364]
* 120329228: son of sevenless homolog 1-like [K03099]
* 120328949: serine/threonine-protein kinase B-raf-like [K04365; EC 2.7.11.1]
* 120334253: dual specificity mitogen-activated protein kinase kinase 1-like [K04368; EC 2.7.12.2]
* 120342060: mitogen-activated protein kinase 1-like [K04371; EC 2.7.11.24]
* 120326218: serine/threonine-protein kinase Nek6-like [K04373; EC 2.7.11.1]
* 120342047: ribosomal protein S6 kinase alpha-3-like [K04373; EC 2.7.11.1]
* 120328915: insulin receptor substrate 2-B-like [K16172]
* 120335427: LOW QUALITY PROTEIN: phosphatidylinositol 3-kinase regulatory subunit gamma-like [K02649]
* 120328286: phosphatidylinositol 4,5-bisphosphate 3-kinase catalytic subunit beta isoform-like [K00922; EC 2.7.1.153]
* 120328689: LOW QUALITY PROTEIN: phosphatidylinositol 4,5-bisphosphate 3-kinase catalytic subunit alpha isoform-like [K00922; EC 2.7.1.153]
* 120346935: phosphatidylinositol 3,4,5-trisphosphate 3-phosphatase and dual-specificity protein phosphatase PTEN-like [K01110; EC 3.1.3.16, 3.1.3.48, 3.1.3.67]
* 120337645: 3-phosphoinositide-dependent protein kinase 1-like [K06276; EC 2.7.11.1]
* 120343953: 3-phosphoinositide-dependent protein kinase 1-like [K06276; EC 2.7.11.1]
* 120325727: RAC-gamma serine/threonine-protein kinase-like [K04456; EC 2.7.11.1]
* 120325829: RAC-gamma serine/threonine-protein kinase-like [K04456; EC 2.7.11.1]
* 120347579: inhibitor of nuclear factor kappa-B kinase subunit alpha-like [K04467; EC 2.7.11.10]
* 120336542: target of rapamycin complex 2 subunit MAPKAP1-like [K20410]
* 120330816: rapamycin-insensitive companion of mTOR-like [K08267]
* 120326040: transforming protein RhoA [K04513]
* 120330934: rho-related GTP-binding protein RhoA-A-like [K04513]
* 120336786: protein kinase C alpha type-like isoform X1 [K02677; EC 2.7.11.13]
* 120333729: calcium-independent protein kinase C-like isoform X1 [K19663; EC 2.7.11.13]
